4-hydroxyphenylacetate degradation in Salmonella enterica subsp. enterica serovar Typhimurium str. SL1344

Class: Aromatic compound metabolism. Proteins placed by automatic annotation (unreviewed entries).

Sub-pathway: pyruvate and succinate semialdehyde from 4-hydroxyphenylacetate
Step 1 of 7: flavin reductase (NADH) (EC 1.5.1.36). Genes: hpaC (SL1344_1037, A0A0H3NAF2)
  a reduced flavin + NAD(+) = an oxidized flavin + NADH + 2 H(+) [RHEA:31303]
Step 7 of 7: 4-hydroxy-2-oxoheptanedioate aldolase (EC 4.1.2.52). Genes: hpaI (SL1344_1045, A0A0H3NA30)
  4-hydroxy-2-oxoheptanedioate = succinate semialdehyde + pyruvate [RHEA:25788]
